# Porphyrin metabolism - Lactobacillus panisapium
KEGG pathway lpai00860
Organism: Lactobacillus panisapium (Prokaryotes > Bacteria > Bacilli > Lactobacillus)
The steps and any description are KEGG's general ones. This genome's genes are matched to them by orthology.
Class: Metabolism > Metabolism of cofactors and vitamins

Reactions
  Cob(II)yrinate a,c diamide => Adenosyl cobyrinate a,c diamide. 2 ATP + 2 Cob(II)yrinate a,c diamide + [Reduced NADPH---hemoprotein reductase] <=> 2 Triphosphate + 2 Adenosyl cobyrinate a,c diamide + [Oxidized NADPH---hemoprotein reductase] (R12184, EC 2.5.1.17). Catalysed by cob(I)alamin adenosyltransferase: GYM71_00460.
  Cob(I)yrinate a,c diamide => Adenosyl cobyrinate a,c diamide. Cob(I)yrinate a,c diamide + ATP <=> Adenosyl cobyrinate a,c diamide + Triphosphate (R05220, EC 2.5.1.17). Catalysed by cob(I)alamin adenosyltransferase: GYM71_00460.
  Cob(I)alamin => Cobamide coenzyme. ATP + Cob(I)alamin <=> Triphosphate + Cobamide coenzyme (R01492, EC 2.5.1.17). Catalysed by cob(I)alamin adenosyltransferase: GYM71_00460.
  Cobinamide => Adenosyl cobinamide. ATP + Cobinamide <=> Triphosphate + Adenosyl cobinamide (R07268, EC 2.5.1.17). Catalysed by cob(I)alamin adenosyltransferase: GYM71_00460.
